Organism: Panicum hallii
Source: MapMan bin assignment (PLAZA 5.0)

ER export (40):
Pahal.1G004100, Pahal.1G025800, Pahal.1G305600, Pahal.1G411700, Pahal.2G079000, Pahal.2G281300, Pahal.2G286800, Pahal.2G291200, Pahal.2G325600, Pahal.2G458300, Pahal.2G465800, Pahal.2G472700, Pahal.3G234700, Pahal.3G413100, Pahal.3G442300, Pahal.3G460000, Pahal.4G284400, Pahal.4G325000, Pahal.4G335800, Pahal.4G356200, Pahal.5G342700, Pahal.5G429850, Pahal.5G430200, Pahal.5G521800, Pahal.5G528800,
Pahal.6G233700, Pahal.6G235700, Pahal.6G278300, Pahal.7G022200, Pahal.7G073200, Pahal.7G149200, Pahal.7G210100, Pahal.8G106800, Pahal.8G142400, Pahal.8G151200, Pahal.8G230900, Pahal.9G090900, Pahal.9G092400, Pahal.9G449900, Pahal.9G480300

Golgi-ER retrograde (42):
Pahal.1G083400, Pahal.1G212300, Pahal.1G396100, Pahal.2G023400, Pahal.2G067300, Pahal.2G319600, Pahal.2G392500, Pahal.2G495200, Pahal.3G056600, Pahal.3G063700, Pahal.3G204500, Pahal.3G233900, Pahal.3G250500, Pahal.3G301200, Pahal.3G451900, Pahal.4G020300, Pahal.4G050200, Pahal.4G096400, Pahal.4G329800, Pahal.5G102200, Pahal.5G137200, Pahal.5G263500, Pahal.5G408100, Pahal.5G441000, Pahal.5G510600,
Pahal.6G211000, Pahal.6G223000, Pahal.7G116700, Pahal.7G173500, Pahal.7G174500, Pahal.7G288400, Pahal.7G313200, Pahal.8G042401, Pahal.8G046200, Pahal.8G157100, Pahal.9G011300, Pahal.9G058632, Pahal.9G117300, Pahal.9G196800, Pahal.9G484500, Pahal.9G542100, Pahal.9G547600

Post-Golgi (292):
Pahal.1G020000 Pahal.1G022200 Pahal.1G023300 Pahal.1G055400 Pahal.1G070800 Pahal.1G075000 Pahal.1G083900 Pahal.1G107800 Pahal.1G112700 Pahal.1G203800 Pahal.1G252800 Pahal.1G262600 Pahal.1G285700 Pahal.1G293800 Pahal.1G316400 Pahal.1G331300 Pahal.1G354600 Pahal.1G359500 Pahal.1G362200 Pahal.1G367600 Pahal.1G370800 Pahal.1G376000 Pahal.1G378300 Pahal.1G385500 Pahal.1G396900
Pahal.1G435500 Pahal.1G436600 Pahal.1G440100 Pahal.1G448100 Pahal.1G451600 Pahal.1G458700 Pahal.2G034800 Pahal.2G064000 Pahal.2G064100 Pahal.2G064700 Pahal.2G077600 Pahal.2G083000 Pahal.2G091000 Pahal.2G095700 Pahal.2G095900 Pahal.2G120000 Pahal.2G127600 Pahal.2G161900 Pahal.2G165800 Pahal.2G203700 Pahal.2G226600 Pahal.2G239100 Pahal.2G265600 Pahal.2G285200 Pahal.2G327600
Pahal.2G339600 Pahal.2G340600 Pahal.2G349800 Pahal.2G370100 Pahal.2G380100 Pahal.2G393000 Pahal.2G393700 Pahal.2G411200 Pahal.2G411800 Pahal.2G425000 Pahal.2G449800 Pahal.2G451900 Pahal.2G459500 Pahal.2G462300 Pahal.2G467600 Pahal.2G489100 Pahal.2G499600 Pahal.3G008200 Pahal.3G054000 Pahal.3G057900 Pahal.3G084400 Pahal.3G085800 Pahal.3G085900 Pahal.3G092700 Pahal.3G118300
Pahal.3G146900 Pahal.3G162500 Pahal.3G167200 Pahal.3G180200 Pahal.3G183800 Pahal.3G188700 Pahal.3G193300 Pahal.3G199300 Pahal.3G204900 Pahal.3G210500 Pahal.3G212800 Pahal.3G213000 Pahal.3G234900 Pahal.3G243200 Pahal.3G246700 Pahal.3G249500 Pahal.3G250300 Pahal.3G255300 Pahal.3G266300 Pahal.3G273100 Pahal.3G277100 Pahal.3G277200 Pahal.3G299700 Pahal.3G300400 Pahal.3G351401
Pahal.3G428900 Pahal.3G433200 Pahal.3G434100 Pahal.3G448100 Pahal.3G450000 Pahal.3G452900 Pahal.3G455100 Pahal.3G507700 Pahal.3G515100 Pahal.4G001700 Pahal.4G005400 Pahal.4G014100 Pahal.4G014800 Pahal.4G026000 Pahal.4G045300 Pahal.4G053400 Pahal.4G055500 Pahal.4G055800 Pahal.4G071100 Pahal.4G080000 Pahal.4G086500 Pahal.4G088900 Pahal.4G097400 Pahal.4G109000 Pahal.4G115100
Pahal.4G249800 Pahal.4G257200 Pahal.4G260000 Pahal.4G274000 Pahal.4G308800 Pahal.4G313300 Pahal.4G347800 Pahal.5G001000 Pahal.5G002100 Pahal.5G009100 Pahal.5G009700 Pahal.5G018700 Pahal.5G044500 Pahal.5G050500 Pahal.5G051700 Pahal.5G077000 Pahal.5G078200 Pahal.5G090300 Pahal.5G090700 Pahal.5G097700 Pahal.5G101000 Pahal.5G107100 Pahal.5G115800 Pahal.5G116200 Pahal.5G157700
Pahal.5G161600 Pahal.5G162500 Pahal.5G183000 Pahal.5G187700 Pahal.5G190600 Pahal.5G195200 Pahal.5G214200 Pahal.5G214800 Pahal.5G223600 Pahal.5G233200 Pahal.5G237300 Pahal.5G268600 Pahal.5G278700 Pahal.5G281200 Pahal.5G295866 Pahal.5G312000 Pahal.5G348100 Pahal.5G353800 Pahal.5G417300 Pahal.5G420900 Pahal.5G428500 Pahal.5G435900 Pahal.5G497100 Pahal.5G509000 Pahal.5G530800
Pahal.5G534600 Pahal.5G535600 Pahal.6G001500 Pahal.6G005000 Pahal.6G009100 Pahal.6G054900 Pahal.6G087000 Pahal.6G092600 Pahal.6G109200 Pahal.6G142800 Pahal.6G172400 Pahal.6G176300 Pahal.6G181800 Pahal.6G192700 Pahal.6G202400 Pahal.6G204100 Pahal.6G215900 Pahal.6G232500 Pahal.6G262600 Pahal.6G262700 Pahal.6G269000 Pahal.6G272400 Pahal.6G282700 Pahal.6G293900 Pahal.6G302500
Pahal.6G306800 Pahal.7G044000 Pahal.7G066400 Pahal.7G116800 Pahal.7G120400 Pahal.7G162100 Pahal.7G185500 Pahal.7G209400 Pahal.7G230500 Pahal.7G240600 Pahal.7G255000 Pahal.7G268100 Pahal.7G287900 Pahal.7G299400 Pahal.7G318300 Pahal.7G332300 Pahal.7G335100 Pahal.7G339600 Pahal.7G349400 Pahal.7G352000 Pahal.8G002100 Pahal.8G003900 Pahal.8G009000 Pahal.8G041400 Pahal.8G047200
Pahal.8G070100 Pahal.8G108900 Pahal.8G115100 Pahal.8G153200 Pahal.8G218500 Pahal.8G252200 Pahal.9G000200 Pahal.9G004800 Pahal.9G005100 Pahal.9G006500 Pahal.9G015300 Pahal.9G015600 Pahal.9G028300 Pahal.9G032200 Pahal.9G037700 Pahal.9G038600 Pahal.9G050000 Pahal.9G059700 Pahal.9G059800 Pahal.9G092900 Pahal.9G095800 Pahal.9G097100 Pahal.9G113000 Pahal.9G117700 Pahal.9G141900
Pahal.9G142200 Pahal.9G147400 Pahal.9G168500 Pahal.9G175700 Pahal.9G180800 Pahal.9G187700 Pahal.9G201400 Pahal.9G210500 Pahal.9G212500 Pahal.9G231000 Pahal.9G237400 Pahal.9G301200 Pahal.9G315300 Pahal.9G366400 Pahal.9G373700 Pahal.9G388800 Pahal.9G396500 Pahal.9G418500 Pahal.9G429000 Pahal.9G452900 Pahal.9G461700 Pahal.9G463300 Pahal.9G476000 Pahal.9G483100 Pahal.9G507200
Pahal.9G512200 Pahal.9G514200 Pahal.9G520800 Pahal.9G523000 Pahal.9G533000 Pahal.9G543000 Pahal.9G556500 Pahal.9G566600 Pahal.9G572800 Pahal.9G573700 Pahal.9G592700 Pahal.9G601900 Pahal.9G605900 Pahal.9G618600 Pahal.9G627700 Pahal.9G634800 Pahal.J020000

Endocytic (70):
Pahal.1G041400, Pahal.1G042000, Pahal.1G043300, Pahal.1G068301, Pahal.1G110100, Pahal.1G114800, Pahal.1G292200, Pahal.1G358200, Pahal.1G462200, Pahal.2G084000, Pahal.2G339900, Pahal.2G354800, Pahal.2G371800, Pahal.2G420600, Pahal.3G005900, Pahal.3G148300, Pahal.3G174800, Pahal.3G242400, Pahal.3G243100, Pahal.3G328400, Pahal.3G336900, Pahal.3G439100, Pahal.4G011000, Pahal.4G035800, Pahal.4G036800,
Pahal.4G070800, Pahal.4G087300, Pahal.4G150800, Pahal.4G238500, Pahal.5G080400, Pahal.5G107300, Pahal.5G108200, Pahal.5G116000, Pahal.5G134200, Pahal.5G134400, Pahal.5G188500, Pahal.5G201200, Pahal.5G218200, Pahal.5G221000, Pahal.5G245000, Pahal.5G332200, Pahal.5G343200, Pahal.5G439100, Pahal.5G468600, Pahal.5G478400, Pahal.5G532800, Pahal.6G007000, Pahal.6G032500, Pahal.6G051900, Pahal.7G236300,
Pahal.7G331200, Pahal.8G006700, Pahal.8G012700, Pahal.8G059300, Pahal.8G238700, Pahal.8G265200, Pahal.9G047800, Pahal.9G118500, Pahal.9G157100, Pahal.9G190100, Pahal.9G206800, Pahal.9G217800, Pahal.9G218000, Pahal.9G224800, Pahal.9G368000, Pahal.9G526300, Pahal.9G526500, Pahal.9G526550, Pahal.9G577100, Pahal.9G577200

Exocytic (54):
Pahal.1G035500 Pahal.1G240900 Pahal.1G358700 Pahal.1G396700 Pahal.2G066600 Pahal.2G277000 Pahal.2G411700 Pahal.2G414500 Pahal.3G036400 Pahal.3G040300 Pahal.3G065600 Pahal.3G118000 Pahal.3G129400 Pahal.3G223100 Pahal.3G243300 Pahal.3G266000 Pahal.4G001900 Pahal.4G027600 Pahal.5G032600 Pahal.5G038700 Pahal.5G038800 Pahal.5G038900 Pahal.5G039700 Pahal.5G052500 Pahal.5G052600
Pahal.5G077200 Pahal.5G107000 Pahal.5G134900 Pahal.5G148700 Pahal.5G248500 Pahal.5G270700 Pahal.5G352400 Pahal.5G378200 Pahal.6G042400 Pahal.6G142300 Pahal.6G226200 Pahal.6G267700 Pahal.6G276400 Pahal.7G089800 Pahal.7G119800 Pahal.7G147800 Pahal.7G275600 Pahal.7G344800 Pahal.8G001500 Pahal.8G034800 Pahal.8G041000 Pahal.8G100600 Pahal.8G188500 Pahal.9G045000 Pahal.9G162500
Pahal.9G176300 Pahal.9G176400 Pahal.9G251300 Pahal.9G434100

MapMan bin: Vesicle trafficking
Identifier: 22
Child terms with annotated genes: Vesicle trafficking > ER export trafficking (40); Vesicle trafficking > Golgi-ER retrograde trafficking (42); Vesicle trafficking > post-Golgi trafficking (292); Vesicle trafficking > endocytic trafficking (70); Vesicle trafficking > exocytic trafficking (54)
